L-arginine biosynthesis in Kaistella chaponensis

Class: Amino-acid biosynthesis. Proteins placed by automatic annotation (unreviewed entries).

Sub-pathway: carbamoyl phosphate from bicarbonate
Step 1 of 1: carbamoyl-phosphate synthase (glutamine-hydrolyzing) (EC 6.3.5.5). Genes: carA (SAMN05421789_11186, A0A1N7N2T9)
  hydrogencarbonate + L-glutamine + 2 ATP + H2O = carbamoyl phosphate + L-glutamate + 2 ADP + phosphate + 2 H(+) [RHEA:18633]
  L-glutamine + H2O = L-glutamate + NH4(+) [RHEA:15889]
Step 1 of 1: carbamoyl-phosphate synthase (glutamine-hydrolyzing) (EC 6.3.5.5); carbamoyl-phosphate synthase (ammonia) (EC 6.3.4.16). Genes: carB (SAMN05421789_11188, A0A1N7N3H9)
  hydrogencarbonate + L-glutamine + 2 ATP + H2O = carbamoyl phosphate + L-glutamate + 2 ADP + phosphate + 2 H(+) [RHEA:18633]
  hydrogencarbonate + NH4(+) + 2 ATP = carbamoyl phosphate + 2 ADP + phosphate + 2 H(+) [RHEA:18029]
